Tetrahydrofolate interconversion in Trichoderma reesei QM6a

Class: One-carbon metabolism. Proteins placed by automatic annotation (unreviewed entries).

Member: glycine hydroxymethyltransferase (EC 2.1.2.1). Genes: TRIREDRAFT_121686 (G0RIC1), TRIREDRAFT_65295 (G0RPV5)
  (6R)-5,10-methylene-5,6,7,8-tetrahydrofolate + glycine + H2O = (6S)-5,6,7,8-tetrahydrofolate + L-serine [RHEA:15481]
Member: formate--tetrahydrofolate ligase (EC 6.3.4.3). Genes: TRIREDRAFT_75890 (G0RCT6)
  (6S)-5,6,7,8-tetrahydrofolate + formate + ATP = (6R)-10-formyltetrahydrofolate + ADP + phosphate [RHEA:20221]
Other members. Genes: TRIREDRAFT_55055 (G0RA43), TRIREDRAFT_81824 (G0RUZ1)
